Pentose phosphate pathway in Citrobacter freundii FDAARGOS 61
Subsystem of AGORA2 Citrobacter freundii FDAARGOS 61, a genome-scale metabolic model of Citrobacter freundii FDAARGOS 61, version 2.01. It holds 28 reactions and 32 genes.

- 5-Dehydro-D-gluconate + H+ + NADPH <-> D-gluconate + NADP+ in the cytosol. 5-dehydro-D-gluconate reductase (EC 1.1.1.69), encoded by Citrobacter_freundii_FDAARGOS_61__.RAST.CDS.398.
- ATP + D-gluconate -> 6-Phospho-D-gluconate + ADP + H+ in the cytosol. gluconokinase (EC 2.7.1.12), encoded by Citrobacter_freundii_FDAARGOS_61__.RAST.CDS.396 or Citrobacter_freundii_FDAARGOS_61__.RAST.CDS.488 or Citrobacter_freundii_FDAARGOS_61__.RAST.CDS.1369.
- 6-Phospho-D-gluconate -> 2-Dehydro-3-deoxy-D-gluconate 6-phosphate + H2O in the cytosol. 6-phosphogluconate dehydratase (EC 4.2.1.12), encoded by Citrobacter_freundii_FDAARGOS_61__.RAST.CDS.3124.
- 2-Dehydro-3-deoxy-D-gluconate 6-phosphate -> Glyceraldehyde 3-phosphate + Pyruvate in the cytosol. 2-dehydro-3-deoxy-phosphogluconate aldolase (EC 4.1.2.14), no gene assigned.
- 2-deoxy-D-ribose 5-phosphate(2-) <-> Acetaldehyde + Glyceraldehyde 3-phosphate in the cytosol. 2-Deoxy-D-ribose-5-phosphate acetaldehyde-lyase (EC 4.1.2.4), encoded by Citrobacter_freundii_FDAARGOS_61__.RAST.CDS.292.
- Glyceraldehyde 3-phosphate + Sedoheptulose 7-phosphate <-> D-Erythrose 4-phosphate + D-Fructose 6-phosphate in the cytosol. Transaldolase (EC 2.2.1.2), encoded by Citrobacter_freundii_FDAARGOS_61__.RAST.CDS.830 or Citrobacter_freundii_FDAARGOS_61__.RAST.CDS.265 or Citrobacter_freundii_FDAARGOS_61__.RAST.CDS.4339.
- Sedoheptulose 1,7-bisphosphate <-> Dihydroxyacetone phosphate + D-Erythrose 4-phosphate in the cytosol. Sedoheptulose 1,7-bisphosphate D-glyceraldehyde-3-phosphate-lyase (EC 4.1.2.13), encoded by Citrobacter_freundii_FDAARGOS_61__.RAST.CDS.1983 or Citrobacter_freundii_FDAARGOS_61__.RAST.CDS.2816.
- D-Erythrose 4-phosphate + D-xylulose 5-phosphate(2-) <-> D-Fructose 6-phosphate + Glyceraldehyde 3-phosphate in the cytosol. Transketolase (EC 2.2.1.1), encoded by (Citrobacter_freundii_FDAARGOS_61__.RAST.CDS.2490 or Citrobacter_freundii_FDAARGOS_61__.RAST.CDS.1969) or (Citrobacter_freundii_FDAARGOS_61__.RAST.CDS.4597 or Citrobacter_freundii_FDAARGOS_61__.RAST.CDS.4280) or (Citrobacter_freundii_FDAARGOS_61__.RAST.CDS.4598 or Citrobacter_freundii_FDAARGOS_61__.RAST.CDS.4279).
- alpha-D-Ribose 5-phosphate + D-xylulose 5-phosphate(2-) <-> Glyceraldehyde 3-phosphate + Sedoheptulose 7-phosphate in the cytosol. Transketolase (EC 2.2.1.1), encoded by (Citrobacter_freundii_FDAARGOS_61__.RAST.CDS.1969 or Citrobacter_freundii_FDAARGOS_61__.RAST.CDS.2490) or (Citrobacter_freundii_FDAARGOS_61__.RAST.CDS.4280 or Citrobacter_freundii_FDAARGOS_61__.RAST.CDS.4597) or (Citrobacter_freundii_FDAARGOS_61__.RAST.CDS.4279 or Citrobacter_freundii_FDAARGOS_61__.RAST.CDS.4598).
- ATP + Sedoheptulose 7-phosphate -> ADP + H+ + Sedoheptulose 1,7-bisphosphate in the cytosol. ATPSedoheptulose 7-phosphate 1-phosphotransferase (EC 2.7.1.11), encoded by Citrobacter_freundii_FDAARGOS_61__.RAST.CDS.865.
- 6-Phospho-D-gluconate + NADP+ -> CO2 + NADPH + D-ribulose 5-phosphate(2-) in the cytosol. Phosphogluconate Dehydrogenase (EC 1.1.1.351, 1.1.1.44), encoded by Citrobacter_freundii_FDAARGOS_61__.RAST.CDS.2893.
- D-ribulose 5-phosphate(2-) <-> D-xylulose 5-phosphate(2-) in the cytosol. Ribulose 5-Phosphate 3-Epimerase (EC 5.1.3.1), encoded by Citrobacter_freundii_FDAARGOS_61__.RAST.CDS.1417.
- alpha-D-Ribose 5-phosphate <-> D-ribulose 5-phosphate(2-) in the cytosol. Ribose-5-Phosphate Isomerase (EC 5.3.1.6), encoded by Citrobacter_freundii_FDAARGOS_61__.RAST.CDS.1994.
- 6-Phospho-D-gluconate + NAD+ -> CO2 + NADH + D-ribulose 5-phosphate(2-) in the cytosol. phosphogluconate dehydrogenase, NAD-dependent, encoded by Citrobacter_freundii_FDAARGOS_61__.RAST.CDS.2893.
- ATP + 2-deoxy-D-ribose -> 2-deoxy-D-ribose 5-phosphate(2-) + ADP + H+ in the cytosol. Deoxyribokinase (EC 2.7.1.15), encoded by Citrobacter_freundii_FDAARGOS_61__.RAST.CDS.2554 or Citrobacter_freundii_FDAARGOS_61__.RAST.CDS.1028.
- 2-Deoxy-D-ribose 1-phosphate <-> 2-deoxy-D-ribose 5-phosphate(2-) in the cytosol. 2-Deoxy-D-Ribose 1-Phosphate 1, 5-Phosphomutase Ec:5.4.2.7, encoded by Citrobacter_freundii_FDAARGOS_61__.RAST.CDS.290.
- beta-D-glucose 6-phosphate + NADP+ <-> 6-phospho-D-glucono-1,5-lactone + H+ + NADPH in the cytosol. beta-D-Glucose-6-phosphateNADP+ 1-oxoreductase (EC 1.1.1.49), encoded by Citrobacter_freundii_FDAARGOS_61__.RAST.CDS.3123.
- 6-phospho-D-glucono-1,5-lactone + H2O -> 6-Phospho-D-gluconate + H+ in the cytosol. 6-Phosphogluconolactonase (EC 3.1.1.31), encoded by Citrobacter_freundii_FDAARGOS_61__.RAST.CDS.4400.
- D-Glucose 6-phosphate + NADP+ -> 6-phospho-D-glucono-1,5-lactone + H+ + NADPH in the cytosol. glucose 6-phosphate dehydrogenase, encoded by Citrobacter_freundii_FDAARGOS_61__.RAST.CDS.3123.
- D-glucose [periplasm] + H2O [periplasm] + Ubiquinone-8 [cytosol] -> D-gluconate [periplasm] + H+ [periplasm] + Ubiquinol-8 [cytosol]. Glucose dehydrogenase (ubiquinone-8 as acceptor), periplasmatic, no gene assigned.
- 5-Dehydro-D-gluconate + H+ + NADH <-> L-Idonate + NAD+ in the cytosol. L-idonate 5-dehydrogenase (EC 1.1.1.264), encoded by Citrobacter_freundii_FDAARGOS_61__.RAST.CDS.397.
- 5-Dehydro-D-gluconate + H+ + NADPH -> L-Idonate + NADP+ in the cytosol. L-indonate 5-dehydrogenase (NADP) (EC 1.1.1.264), encoded by Citrobacter_freundii_FDAARGOS_61__.RAST.CDS.397.
- alpha-D-Ribose 1-phosphate <-> alpha-D-Ribose 5-phosphate in the cytosol. Phosphopentomutase (EC 5.4.2.-, 5.4.2.2, 5.4.2.7), encoded by Citrobacter_freundii_FDAARGOS_61__.RAST.CDS.290.
- ATP + alpha-D-Ribose 5-phosphate <-> AMP + H+ + 5-Phospho-alpha-D-ribose 1-diphosphate in the cytosol. Phosphoribosylpyrophosphate Synthetase (EC 2.7.6.1), encoded by Citrobacter_freundii_FDAARGOS_61__.RAST.CDS.3257.
- ATP + D-ribose -> ADP + H+ + alpha-D-Ribose 5-phosphate in the cytosol. Ribokinase (EC 2.7.1.15), encoded by Citrobacter_freundii_FDAARGOS_61__.RAST.CDS.1028 or Citrobacter_freundii_FDAARGOS_61__.RAST.CDS.2554.
- ATP + D-ribulose -> ADP + H+ + D-ribulose 5-phosphate(2-) in the cytosol. D-Ribulokinase (EC 2.7.1.47), encoded by Citrobacter_freundii_FDAARGOS_61__.RAST.CDS.198 or (Citrobacter_freundii_FDAARGOS_61__.RAST.CDS.2090 or Citrobacter_freundii_FDAARGOS_61__.RAST.CDS.2415).
- ATP + L-Ribulose -> ADP + H+ + L-Ribulose 5-phosphate in the cytosol. L-ribulokinase (L-ribulose) (EC 2.7.1.16), encoded by Citrobacter_freundii_FDAARGOS_61__.RAST.CDS.198.
- ATP + D-xylulose -> ADP + H+ + D-xylulose 5-phosphate(2-) in the cytosol. Xylulokinase (EC 2.7.1.17), encoded by Citrobacter_freundii_FDAARGOS_61__.RAST.CDS.1227.

Genes: Citrobacter_freundii_FDAARGOS_61__.RAST.CDS.398, Citrobacter_freundii_FDAARGOS_61__.RAST.CDS.2554, Citrobacter_freundii_FDAARGOS_61__.RAST.CDS.1028, Citrobacter_freundii_FDAARGOS_61__.RAST.CDS.292, Citrobacter_freundii_FDAARGOS_61__.RAST.CDS.3124, Citrobacter_freundii_FDAARGOS_61__.RAST.CDS.1983, Citrobacter_freundii_FDAARGOS_61__.RAST.CDS.2816, Citrobacter_freundii_FDAARGOS_61__.RAST.CDS.3123, Citrobacter_freundii_FDAARGOS_61__.RAST.CDS.2893, Citrobacter_freundii_FDAARGOS_61__.RAST.CDS.396, Citrobacter_freundii_FDAARGOS_61__.RAST.CDS.488, Citrobacter_freundii_FDAARGOS_61__.RAST.CDS.1369, Citrobacter_freundii_FDAARGOS_61__.RAST.CDS.397, Citrobacter_freundii_FDAARGOS_61__.RAST.CDS.865, Citrobacter_freundii_FDAARGOS_61__.RAST.CDS.4400, Citrobacter_freundii_FDAARGOS_61__.RAST.CDS.290, Citrobacter_freundii_FDAARGOS_61__.RAST.CDS.3257, Citrobacter_freundii_FDAARGOS_61__.RAST.CDS.198, Citrobacter_freundii_FDAARGOS_61__.RAST.CDS.2090, Citrobacter_freundii_FDAARGOS_61__.RAST.CDS.2415, Citrobacter_freundii_FDAARGOS_61__.RAST.CDS.1417, Citrobacter_freundii_FDAARGOS_61__.RAST.CDS.1994, Citrobacter_freundii_FDAARGOS_61__.RAST.CDS.830, Citrobacter_freundii_FDAARGOS_61__.RAST.CDS.265, Citrobacter_freundii_FDAARGOS_61__.RAST.CDS.4339, Citrobacter_freundii_FDAARGOS_61__.RAST.CDS.1969, Citrobacter_freundii_FDAARGOS_61__.RAST.CDS.2490, Citrobacter_freundii_FDAARGOS_61__.RAST.CDS.4280, Citrobacter_freundii_FDAARGOS_61__.RAST.CDS.4597, Citrobacter_freundii_FDAARGOS_61__.RAST.CDS.4279, Citrobacter_freundii_FDAARGOS_61__.RAST.CDS.4598, Citrobacter_freundii_FDAARGOS_61__.RAST.CDS.1227